Predicted complex CPPED1-SEPSECS
Organism: Homo sapiens
Complex Portal accession: CPX-15727

Components:
CPPED1 (Serine/threonine-protein phosphatase CPPED1, UniProt Q9BRF8)
SEPSECS (O-phosphoseryl-tRNA(Sec) selenium transferase, UniProt Q9HD40)

hu.MAP: huMAP3_05191.1
Evidence: machine learning method evidence used in automatic assertion (ECO:0008004)